CTP biosynthesis via salvage pathway in Niallia taxi

Class: Pyrimidine metabolism. Proteins placed by automatic annotation (unreviewed entries).

Sub-pathway: CTP from cytidine
Step 1 of 3: uridine/cytidine kinase (EC 2.7.1.48). Genes: udk (EM808_06405, A0A3S2UGN5)
  cytidine + ATP = CMP + ADP + H(+) [RHEA:24674]
  uridine + ATP = UMP + ADP + H(+) [RHEA:16825]
